A KEGG organism pathway
Organism: Populus euphratica (Euphrates poplar) (Eukaryotes > Plants > Eudicots > Willow family)
Genes are placed on KEGG's reference pathway by orthology. The organism may not use every step.

[Reaction sequence 1]
Step 1: Pyruvate => (S)-2-Acetolactate. (S)-2-Acetolactate + CO2 <=> 2 Pyruvate (R00226, EC 2.2.1.6). Catalysed by acetolactate synthase I/II/III large subunit: 105125305, 105139417; acetolactate synthase I/III small subunit: 105111574, 105141928, 105118431, 105115049.
Step 2: (S)-2-Acetolactate <=> 3-Hydroxy-3-methyl-2-oxobutanoic acid (R05071, EC 1.1.1.86). Catalysed by ketol-acid reductoisomerase: 105138867, 105109507, 105109508, 105128032.
Step 3: 3-Hydroxy-3-methyl-2-oxobutanoic acid <=> (R)-2,3-Dihydroxy-3-methylbutanoate. (R)-2,3-Dihydroxy-3-methylbutanoate + NADP+ <=> 3-Hydroxy-3-methyl-2-oxobutanoic acid + NADPH + H+ (R04440, EC 1.1.1.86). Catalysed by ketol-acid reductoisomerase: 105138867, 105109507, 105109508, 105128032.
- Alternative to steps 2-3: (S)-2-Acetolactate => (R)-2,3-Dihydroxy-3-methylbutanoate. (R)-2,3-Dihydroxy-3-methylbutanoate + NADP+ <=> (S)-2-Acetolactate + NADPH + H+ (R04439, EC 1.1.1.86). Catalysed by ketol-acid reductoisomerase: 105138867, 105109507, 105109508, 105128032.
Step 4: (R)-2,3-Dihydroxy-3-methylbutanoate => 3-Methyl-2-oxobutanoic acid. (R)-2,3-Dihydroxy-3-methylbutanoate <=> 3-Methyl-2-oxobutanoic acid + H2O (R04441, EC 4.2.1.9). Catalysed by dihydroxy-acid dehydratase: 105122970, 105132581.
Step 5: 3-Methyl-2-oxobutanoic acid => L-Valine. L-Valine + 2-Oxoglutarate <=> 3-Methyl-2-oxobutanoic acid + L-Glutamate (R01214, EC 2.6.1.42). Catalysed by branched-chain amino acid aminotransferase: 105120515, BCAT3 (105130491), 105109576, 105109590.
Step 6: New starting compound: 2-Oxobutanoate => (S)-2-Aceto-2-hydroxybutanoate. Pyruvate + 2-Oxobutanoate <=> (S)-2-Aceto-2-hydroxybutanoate + CO2 (R08648, EC 2.2.1.6). Catalysed by acetolactate synthase I/II/III large subunit: 105125305, 105139417; acetolactate synthase I/III small subunit: 105111574, 105141928, 105118431, 105115049.
Step 7: (S)-2-Aceto-2-hydroxybutanoate <=> (R)-3-Hydroxy-3-methyl-2-oxopentanoate (R05069, EC 1.1.1.86). Catalysed by ketol-acid reductoisomerase: 105138867, 105109507, 105109508, 105128032.
Step 8: (R)-3-Hydroxy-3-methyl-2-oxopentanoate <=> (R)-2,3-Dihydroxy-3-methylpentanoate. (R)-2,3-Dihydroxy-3-methylpentanoate + NADP+ <=> (R)-3-Hydroxy-3-methyl-2-oxopentanoate + NADPH + H+ (R05068, EC 1.1.1.86). Catalysed by ketol-acid reductoisomerase: 105138867, 105109507, 105109508, 105128032.
Step 9: (R)-2,3-Dihydroxy-3-methylpentanoate => (S)-3-Methyl-2-oxopentanoic acid. (R)-2,3-Dihydroxy-3-methylpentanoate <=> (S)-3-Methyl-2-oxopentanoic acid + H2O (R05070, EC 4.2.1.9). Catalysed by dihydroxy-acid dehydratase: 105122970, 105132581.
Step 10: (S)-3-Methyl-2-oxopentanoic acid => L-Isoleucine. L-Isoleucine + 2-Oxoglutarate <=> (S)-3-Methyl-2-oxopentanoic acid + L-Glutamate (R02199, EC 2.6.1.42). Catalysed by branched-chain amino acid aminotransferase: 105120515, BCAT3, 105109576, 105109590.

[Reaction sequence 2]
Step 1: 3-Methyl-2-oxobutanoic acid + Acetyl-CoA => alpha-Isopropylmalate. alpha-Isopropylmalate + CoA <=> Acetyl-CoA + 3-Methyl-2-oxobutanoic acid + H2O (R01213, EC 2.3.3.13). Catalysed by 2-isopropylmalate synthase: 105123857.
Step 2: alpha-Isopropylmalate <=> (2R,3S)-3-Isopropylmalate. alpha-Isopropylmalate <=> 2-Isopropylmaleate + H2O (R03968, EC 4.2.1.33). Catalysed by 3-isopropylmalate/(R)-2-methylmalate dehydratase large subunit: 105137423, 105129397; 3-isopropylmalate/(R)-2-methylmalate dehydratase small subunit: 105128126. Then: (2R,3S)-3-Isopropylmalate <=> 2-Isopropylmaleate + H2O (R04001, EC 4.2.1.33). Catalysed by 3-isopropylmalate/(R)-2-methylmalate dehydratase large subunit: 105137423, 105129397; 3-isopropylmalate/(R)-2-methylmalate dehydratase small subunit: 105128126.
Step 3: (2R,3S)-3-Isopropylmalate => 4-Methyl-2-oxopentanoate. (2R,3S)-3-Isopropylmalate + NAD+ <=> (2S)-2-Isopropyl-3-oxosuccinate + NADH + H+ (R04426, EC 1.1.1.85). Catalysed by 3-isopropylmalate dehydrogenase: 105113723. Then: 4-Methyl-2-oxopentanoate + CO2 <=> (2S)-2-Isopropyl-3-oxosuccinate (R01652). Non-enzymatic.

[Reaction sequence 3 (genes listed for only part of it)]
Step 1: Pyruvate => (R)-2-Methylmalate. Reaction R07399. No gene is listed for this step.
Step 2: (R)-2-Methylmalate => 2-Methylmaleate. (R)-2-Methylmalate <=> 2-Methylmaleate + H2O (R03896, EC 4.2.1.35). Catalysed by 3-isopropylmalate/(R)-2-methylmalate dehydratase large subunit: 105137423, 105129397; 3-isopropylmalate/(R)-2-methylmalate dehydratase small subunit: 105128126.
Step 3: 2-Methylmaleate => D-erythro-3-Methylmalate. 2-Methylmaleate + H2O <=> D-erythro-3-Methylmalate (R03898, EC 4.2.1.35). Catalysed by 3-isopropylmalate/(R)-2-methylmalate dehydratase large subunit: 105137423, 105129397; 3-isopropylmalate/(R)-2-methylmalate dehydratase small subunit: 105128126.
Step 4: D-erythro-3-Methylmalate => 2-Oxobutanoate. 2-Oxobutanoate + CO2 + NADH + H+ <=> D-erythro-3-Methylmalate + NAD+ (R00994, EC 1.1.1.85). Catalysed by 3-isopropylmalate dehydrogenase: 105113723.

[Further reactions]
- L-Threonine => 2-Oxobutanoate. L-Threonine <=> 2-Oxobutanoate + Ammonia (R00996, EC 4.3.1.19). Catalysed by threonine dehydratase: 105122027, 105121766.
- L-Leucine <=> 4-Methyl-2-oxopentanoate. L-Leucine + 2-Oxoglutarate <=> 4-Methyl-2-oxopentanoate + L-Glutamate (R01090, EC 2.6.1.42). Catalysed by branched-chain amino acid aminotransferase: 105120515, BCAT3, 105109576, 105109590.

This pathway is Valine, leucine and isoleucine biosynthesis - Populus euphratica (Euphrates poplar).
KEGG pathway peu00290
Class: Metabolism > Amino acid metabolism

[Modules complete in this genome]
- Valine/isoleucine biosynthesis, pyruvate => valine / 2-oxobutanoate => isoleucine (M00019)
- Isoleucine biosynthesis, threonine => 2-oxobutanoate => isoleucine (M00570)
- Leucine biosynthesis, 2-oxoisovalerate => 2-oxoisocaproate (M00432)
